Organism: Seriola lalandi dorsalis. Proteins placed by automatic annotation (unreviewed entries).

Member: tetrahydrofolate synthase (EC 6.3.2.17). Genes: ENSSLDG00000017557.1 (A0A3B4Y388)
  (6S)-5,6,7,8-tetrahydrofolyl-(gamma-L-Glu)(n) + L-glutamate + ATP = (6S)-5,6,7,8-tetrahydrofolyl-(gamma-L-Glu)(n+1) + ADP + phosphate + H(+) [RHEA:10580]

Pathway: tetrahydrofolylpolyglutamate biosynthesis (cofactor biosynthesis) in Seriola lalandi dorsalis.
